O-Antigen nucleotide sugar biosynthesis - Myroides profundi
KEGG pathway mpw00541
Organism: Myroides profundi (Prokaryotes > Bacteria > Bacteroidota > Myroides)
The steps and any description are KEGG's general ones. This genome's genes are matched to them by orthology.
Class: Metabolism > Glycan biosynthesis and metabolism

The O-antigen is a repetitive glycan polymer with a repeat unit of two to six sugar residues, and comprises the outermost and immunogenic domain of the lipopolysaccharide (map00540). Most of the sugar residues are derived from nucleotide sugars and the genes for their biosynthesis seem to be well conserved among Gram-negative bacterial species. They include UDP-sugars synthesized from Glc-1P via UDP-Glc or from GlcNAc-1P via UDP-GlcNAc, GDP-sugars synthesized from Fru-6P via GDP-Man, and dTDP-sugars and CDP-sugars synthesized from Glc-1P via dTDP-Glc and CDP-Glc, respectively. CMP-sugars are also synthesized from UDP-GlcNAc. The O-antigen nucleotide sugar biosynthesis genes often form gene clusters with glycosyltransferase genes and other processing genes such as for translocation and polymerization.

[dTDP-L-Rha biosynthesis, Glc-1P => dTDP-L-Rha (module M00793, complete in this genome)]
Step 1: D-Glucose 1-phosphate => dTDP-glucose. dTTP + D-Glucose 1-phosphate <=> Diphosphate + dTDP-glucose (R02328, EC 2.7.7.24). Catalysed by glucose-1-phosphate thymidylyltransferase: MPR_2206, MPR_3599.
Step 2: dTDP-glucose => dTDP-4-oxo-6-deoxy-D-glucose. dTDP-glucose <=> dTDP-4-oxo-6-deoxy-D-glucose + H2O (R06513, EC 4.2.1.46). Catalysed by dTDP-glucose 4,6-dehydratase: MPR_3636, MPR_2207.
Step 3: dTDP-4-oxo-6-deoxy-D-glucose <=> dTDP-4-dehydro-beta-L-rhamnose (R06514, EC 5.1.3.13). Catalysed by dTDP-4-dehydrorhamnose 3,5-epimerase: MPR_3645.
Step 4: dTDP-4-dehydro-beta-L-rhamnose => dTDP-L-rhamnose. dTDP-L-rhamnose + NADP+ <=> dTDP-4-dehydro-beta-L-rhamnose + NADPH + H+ (R02777, EC 1.1.1.133). Catalysed by dTDP-4-dehydrorhamnose reductase: MPR_3644.

[UDP-GalNAcA biosynthesis, UDP-GlcNAc => UDP-GalNAcA (module M01036, complete in this genome)]
Step 1: UDP-N-acetyl-alpha-D-glucosamine => UDP-N-acetyl-2-amino-2-deoxy-D-glucuronate. UDP-N-acetyl-alpha-D-glucosamine + 2 NAD+ + H2O <=> UDP-N-acetyl-2-amino-2-deoxy-D-glucuronate + 2 NADH + 2 H+ (R00421, EC 1.1.1.136). Catalysed by UDP-N-acetyl-D-glucosamine/UDP-N-acetyl-D-galactosamine dehydrogenase: MPR_2137.
Step 2: UDP-N-acetyl-2-amino-2-deoxy-D-glucuronate <=> UDP-N-acetyl-D-galactosaminuronic acid (R08706, EC 5.1.3.45). Catalysed by UDP-N-acetylglucosamine/UDP-N-acetyl-alpha-D-glucosaminouronate 4-epimerase: MPR_2139.
Step 3: From the substrate of step 1: UDP-N-acetyl-alpha-D-glucosamine <=> UDP-N-acetyl-D-galactosamine (R00418, EC 5.1.3.7). Catalysed by UDP-N-acetylglucosamine/UDP-N-acetyl-alpha-D-glucosaminouronate 4-epimerase: MPR_2139.
Step 4: UDP-N-acetyl-D-galactosamine => UDP-N-acetyl-D-galactosaminuronic acid. UDP-N-acetyl-D-galactosamine + 2 NAD+ + H2O <=> UDP-N-acetyl-D-galactosaminuronic acid + 2 NADH + 2 H+ (R06894, EC 1.1.1.-). Catalysed by UDP-N-acetyl-D-glucosamine/UDP-N-acetyl-D-galactosamine dehydrogenase: MPR_2137.

[UDP-ManNAcA biosynthesis, UDP-GlcNAc => UDP-ManNAcA (module M01014, complete in this genome)]
Step 1: UDP-N-acetyl-alpha-D-glucosamine <=> UDP-N-acetyl-D-mannosamine (R00420, EC 5.1.3.14). Catalysed by UDP-N-acetylglucosamine 2-epimerase (non-hydrolysing): MPR_2209.
Step 2: UDP-N-acetyl-D-mannosamine => UDP-N-acetyl-D-mannosaminouronate. UDP-N-acetyl-D-mannosamine + 2 NAD+ + H2O <=> UDP-N-acetyl-D-mannosaminouronate + 2 NADH + 2 H+ (R03317, EC 1.1.1.336). Catalysed by UDP-N-acetyl-D-mannosaminuronic acid dehydrogenase: MPR_2208.

[Further reactions]
- UDP-glucose => UDP-glucuronate. UDP-glucose + H2O + 2 NAD+ <=> UDP-glucuronate + 2 NADH + 2 H+ (R00286, EC 1.1.1.22). Catalysed by UDPglucose 6-dehydrogenase: MPR_2210.
- UDP-2-acetamido-2-deoxy-alpha-D-ribo-hex-3-uluronate => UDP-2-acetamido-3-amino-2,3-dideoxy-alpha-D-glucuronate. UDP-2-acetamido-2-deoxy-alpha-D-ribo-hex-3-uluronate + L-Glutamate <=> UDP-2-acetamido-3-amino-2,3-dideoxy-alpha-D-glucuronate + 2-Oxoglutarate (R10141, EC 2.6.1.98). Catalysed by UDP-2-acetamido-2-deoxy-ribo-hexuluronate aminotransferase: MPR_0608, MPR_1281.
- D-Mannose 1-phosphate <=> GDP-mannose. GTP + D-Mannose 1-phosphate <=> Diphosphate + GDP-mannose (R00885, EC 2.7.7.13). Catalysed by mannose-1-phosphate guanylyltransferase: MPR_3199.

[Other genes on the map]
- MPR_2120: UDP-glucose 4-epimerase [K01784; EC 5.1.3.2]
- MPR_2923: mannose-6-phosphate isomerase [K01809; EC 5.3.1.8]
- MPR_2513: phosphomannomutase [K01840; EC 5.4.2.8]

[Compounds on the reference map, across all species]
UDP-glucose; UDP-N-acetyl-alpha-D-glucosamine; UDP-alpha-D-galactose; D-Fructose 6-phosphate; GDP-mannose; D-Glucose 1-phosphate; CMP-N-acetylneuraminate; UDP-glucuronate; UDP-N-acetyl-D-galactosamine; N-Acetylneuraminate; D-Mannose 6-phosphate; GDP-L-fucose; CDP-glucose; UDP-D-galacturonate; D-Mannose 1-phosphate; N-Acetyl-D-mannosamine; dTDP-4-dehydro-beta-L-rhamnose; dTDP-glucose; UDP-N-acetyl-D-mannosamine; CDP-4-dehydro-6-deoxy-D-glucose; GDP-4-dehydro-6-deoxy-D-mannose; CDP-abequose; UDP-L-iduronate; GDP-6-deoxy-D-talose; GDP-6-deoxy-D-mannose; dTDP-6-deoxy-beta-L-talose; dTDP-L-rhamnose; CDP-3,6-dideoxy-D-glucose; CDP-3,6-dideoxy-D-mannose; UDP-alpha-D-galactofuranose; dTDP-4-amino-4,6-dideoxy-D-glucose; CDP-4-dehydro-3,6-dideoxy-D-glucose; dTDP-4-amino-4,6-dideoxy-D-galactose; N-Acetyl-alpha-D-glucosamine 1-phosphate; UDP-N-acetyl-2-amino-2-deoxy-D-glucuronate; UDP-2-acetamido-4-dehydro-2,6-dideoxyglucose; UDP-2-acetamido-4-amino-2,4,6-trideoxy-alpha-D-glucose; dTDP-4-acetamido-4,6-dideoxy-D-glucose; UDP-N-acetyl-D-mannosaminouronate; dTDP-D-fucose; dTDP-4-oxo-6-deoxy-D-glucose; dTDP-3-oxo-6-deoxy-D-glucose; dTDP-3-amino-3,6-dideoxy-D-glucose; UDP-N-acetyl-D-galactosaminuronic acid; CDP-4-dehydro-3,6-dideoxy-D-glucose epimer; CDP-ascarylose; UDP-2,3-diacetamido-2,3-dideoxy-alpha-D-glucuronate; UDP-2,3-diacetamido-2,3-dideoxy-alpha-D-mannuronate; UDP-2-acetamido-2,6-dideoxy-beta-L-arabino-hexos-4-ulose; dTDP-3-amino-3,6-dideoxy-alpha-D-galactopyranose; dTDP-3-dehydro-6-deoxy-alpha-D-galactopyranose; UDP-4-amino-4,6-dideoxy-N-acetyl-beta-L-altrosamine; UDP-2,4-bis(acetamido)-2,4,6-trideoxy-beta-L-altropyranose; 2,4-Bis(acetamido)-2,4,6-trideoxy-beta-L-altropyranose; Pseudaminic acid; CMP-pseudaminic acid; dTDP-3-acetamido-3,6-dideoxy-alpha-D-galactopyranose; UDP-2-acetamido-3-amino-2,3-dideoxy-alpha-D-glucuronate; UDP-2-acetamido-2-deoxy-alpha-D-ribo-hex-3-uluronate; dTDP-4-acetamido-4,6-dideoxy-alpha-D-galactose; GDP-4-dehydro-3,6-dideoxy-alpha-D-mannose; GDP-beta-L-colitose; GDP-4-amino-4,6-dideoxy-alpha-D-mannose; GDP-4-acetamido-4,6-dideoxy-alpha-D-mannose; dTDP-alpha-D-fucofuranose; UDP-2-acetamido-2,6-dideoxy-beta-L-talose; UDP-2-acetamido-2,6-dideoxy-beta-L-lyxo-4-hexulose; UDP-N-acetyl-beta-L-fucosamine; UDP-2-acetamido-2-deoxy-alpha-D-galacturonamide; UDP-2,3-dideoxy-2-acetamido-3-acetamidino-alpha-D-mannuronic acid; UDP-2-acetamido-4-(D-alanylamino)-2,4,6-trideoxy-alpha-D-glucopyranose; UDP-2-acetamido-4-(D-alanylamino)-2,4,6-trideoxy-alpha-D-mannopyranose; 2-Acetamido-4-(D-alanylamino)-2,4,6-trideoxy-D-mannopyranose; 5-N-Acetyl-7-N-(D-alanyl)-legionaminic acid; CMP-5-N-acetyl-7-N-(D-alanyl)-legionaminic acid; UDP-2,4-diacetamido-2,4,6-trideoxy-beta-L-idose; UDP-2,4-diacetamido-2,4,6-trideoxy-beta-L-gulose; 2,4-Diacetamido-2,4,6-trideoxy-beta-L-gulose; 5,7-Diacetamido-3,5,7,9-tetradeoxy-L-glycero-D-galacto-non-2-ulosonic acid; CMP-5,7-diacetamido-3,5,7,9-tetradeoxy-L-glycero-D-galacto-non-2-ulosonic acid; dTDP-3-acetamido-3,6-dideoxy-alpha-D-glucose; UDP-2-acetamido-2,6-dideoxy-beta-L-mannose; UDP-2-acetamido-2,6-dideoxy-beta-L-glucose; UDP-2-acetamido-2,6-dideoxy-alpha-D-galactose; UDP-2-acetamido-2,6-dideoxy-alpha-D-glucose; UDP-2,6-dideoxy-2-acetamidino-beta-L-galactose; UDP-4-amino-4,6-dideoxy-N-acetyl-beta-L-idosamine; GDP-N-formyl-alpha-D-perosamine; UDP-2-acetamido-4-amino-2,4,6-trideoxy-D-galactose; UDP-2-acetamido-2-deoxy-L-altruronic acid

[Modules complete in this genome]
- CMP-KDO biosynthesis, ribulose-5P => CMP-KDO (M00063)
- dTDP-L-Rha biosynthesis, Glc-1P => dTDP-L-Rha (M00793)
- UDP-GalNAcA biosynthesis, UDP-GlcNAc => UDP-GalNAcA (M01036)
- UDP-ManNAcA biosynthesis, UDP-GlcNAc => UDP-ManNAcA (M01014)

[Related pathways]
- Amino sugar and nucleotide sugar metabolism
